One subsystem of Rat-GEM, a genome-scale metabolic model of Rattus norvegicus, version 2.1.0: 32 reactions and 6 genes.

reaction | equation | compartment | EC | gene rule | PMID
fatty-acid synthase system (acetyl-[ACP]) | acetyl-[ACP] + H+ + malonyl-[ACP] -> [ACP] + acetoacetyl-[ACP] + CO2 | cytosol | 2.3.1.85, 2.3.1.179 | Oxsm or Fasn | 11750882, 4452359, 6137188, 7567999, 7834997, 8962082
(3R)-3-hydroxybutanoyl-[acyl-carrier protein]:NADP+ oxidoreductase | acetoacetyl-[ACP] + H+ + NADPH -> (R)-3-hydroxybutanoyl-[ACP] + NADP+ | cytosol | 2.3.1.85, 2.3.1.86, 1.1.1.100 | Fasn | 11750882, 4452359, 6137188, 7567999, 7834997, 8962082
(3R)-3-hydroxybutanoyl-[acyl-carrier-protein] hydro-lyase | (R)-3-hydroxybutanoyl-[ACP] -> but-2-enoyl-[ACP] + H2O | cytosol | 2.3.1.85, 4.2.1.59 | Fasn | 6137188, 8962082
butyryl-[acp]:NADP+ trans-2-oxidoreductase | but-2-enoyl-[ACP] + H+ + NADPH -> butyryl-[ACP] + NADP+ | cytosol | 2.3.1.85, 1.3.1.39 | Pecr or Mecr or Fasn | -
fatty-acid synthase system (butyryl-[ACP]) | butyryl-[ACP] + H+ + malonyl-[ACP] -> [ACP] + 3-oxohexanoyl-[ACP] + CO2 | cytosol | 2.3.1.85, 2.3.1.41, 2.3.1.179 | Oxsm or Fasn | 11750882, 4452359, 6137188, 7567999, 7834997, 8962082
(3R)-3-hydroxyhexanoyl-[acyl-carrier-protein]:NADP+ oxidoreductase | 3-oxohexanoyl-[ACP] + H+ + NADPH -> D-3-hydroxyhexanoyl-[ACP] + NADP+ | cytosol | 2.3.1.85, 2.3.1.86, 1.1.1.100 | Fasn | 11750882, 4452359, 6137188, 7567999, 7834997, 8962082
(3R)-3-hydroxybutanoyl-[acyl-carrier-protein] hydro-lyase | D-3-hydroxyhexanoyl-[ACP] -> (2E)-hexenoyl-[ACP] + H2O | cytosol | 2.3.1.85, 4.2.1.59 | Fasn | 7567999
hexanoyl-[acp]:NADP+ trans-2-oxidoreductase | (2E)-hexenoyl-[ACP] + H+ + NADPH -> hexanoyl-[ACP] + NADP+ | cytosol | 2.3.1.85, 1.3.1.39 | Fasn | 7567999
fatty-acid synthase system (hexanoyl-[ACP]) | H+ + hexanoyl-[ACP] + malonyl-[ACP] -> [ACP] + 3-oxooctanoyl-[ACP] + CO2 | cytosol | 2.3.1.85, 2.3.1.41, 2.3.1.179 | Oxsm or Fasn | 11750882, 4452359, 6137188, 7567999, 7834997, 8962082
(3R)-3-hydroxyoctanoyl-[acyl-carrier-protein]:NADP+ oxidoreductase | 3-oxooctanoyl-[ACP] + H+ + NADPH -> (R)-3-hydroxyoctanoyl-[ACP] + NADP+ | cytosol | 2.3.1.85, 2.3.1.86, 1.1.1.100 | Fasn | 11750882, 4452359, 6137188, 7567999, 7834997, 8962082
(3R)-3-hydroxyoctanoyl-[acyl-carrier-protein] hydro-lyase | (R)-3-hydroxyoctanoyl-[ACP] -> (2E)-octenoyl-[ACP] + H2O | cytosol | 2.3.1.85, 4.2.1.59 | Fasn | 7567999
octanoyl-[acp]:NADP+ trans-2-oxidoreductase | (2E)-octenoyl-[ACP] + H+ + NADPH -> NADP+ + octanoyl-[ACP] | cytosol | 2.3.1.85, 1.3.1.39 | Fasn | 7567999
fatty-acid synthase system (malonyl-[ACP]) | H+ + malonyl-[ACP] + octanoyl-[ACP] -> [ACP] + 3-oxodecanoyl-[ACP] + CO2 | cytosol | 2.3.1.85, 2.3.1.41, 2.3.1.179 | Oxsm or Fasn | 11750882, 4452359, 6137188, 7567999, 7834997, 8962082
(3R)-3-hydroxydecanoyl-[acyl-carrier-protein]:NADP+ oxidoreductase | 3-oxodecanoyl-[ACP] + H+ + NADPH -> (R)-3-hydroxydecanoyl-[ACP] + NADP+ | cytosol | 2.3.1.85, 2.3.1.86, 1.1.1.100 | Fasn | 11750882, 4452359, 6137188, 7567999, 7834997, 8962082
(3R)-3-hydroxydecanoyl-[acyl-carrier-protein] hydro-lyase | (R)-3-hydroxydecanoyl-[ACP] -> (2E)-decenoyl-[ACP] + H2O | cytosol | 2.3.1.85, 4.2.1.59 | Fasn | 7567999
decanoyl-[acp]:NADP+ trans-2-oxidoreductase | (2E)-decenoyl-[ACP] + H+ + NADPH -> decanoyl-[ACP] + NADP+ | cytosol | 2.3.1.85, 1.3.1.39 | Fasn | 7567999
fatty-acid synthase system (decanoyl-[ACP]) | decanoyl-[ACP] + H+ + malonyl-[ACP] -> [ACP] + 3-oxododecanoyl-[ACP] + CO2 | cytosol | 2.3.1.85, 2.3.1.41, 2.3.1.179 | Oxsm or Fasn | 11750882, 4452359, 6137188, 7567999, 7834997, 8962082
(3R)-3-hydroxydodecanoyl-[acyl-carrier-protein]:NADP+ oxidoreductase | 3-oxododecanoyl-[ACP] + H+ + NADPH -> D-3-hydroxydodecanoyl-[ACP] + NADP+ | cytosol | 2.3.1.85, 2.3.1.86, 1.1.1.100 | Fasn | 11750882, 4452359, 6137188, 7567999, 7834997, 8962082
(3R)-3-hydroxydodecanoyl-[acyl-carrier-protein] hydro-lyase | D-3-hydroxydodecanoyl-[ACP] -> (2E)-dodecenoyl-[ACP] + H2O | cytosol | 2.3.1.85, 4.2.1.59 | Fasn | 7567999
dodecanoyl-[acp]:NADP+ trans-2-oxidoreductase | (2E)-dodecenoyl-[ACP] + H+ + NADPH -> dodecanoyl-[ACP] + NADP+ | cytosol | 2.3.1.85, 1.3.1.39 | Fasn | 7567999
fatty-acid synthase system (dodecanoyl-[ACP]) | dodecanoyl-[ACP] + H+ + malonyl-[ACP] -> [ACP] + 3-oxotetradecanoyl-[ACP] + CO2 | cytosol | 2.3.1.85, 2.3.1.41, 2.3.1.179 | Oxsm or Fasn | 11750882, 4452359, 6137188, 7567999, 7834997, 8962082
(3R)-3-hydroxytetradecanoyl-[acyl-carrier-protein]:NADP+ oxidoreductase | 3-oxotetradecanoyl-[ACP] + H+ + NADPH <-> HMA + NADP+ | cytosol | 2.3.1.85, 2.3.1.86, 1.1.1.100 | Fasn | 11750882, 4452359, 6137188, 7567999, 7834997, 8962082
(3R)-3-hydroxytetradecanoyl-[acyl-carrier-protein] hydro-lyase | HMA -> (2E)-tetradecenoyl-[ACP] + H2O | cytosol | 2.3.1.85, 4.2.1.59 | Fasn | 7567999
tetradecanoyl-[acp]:NADP+ trans-2-oxidoreductase | (2E)-tetradecenoyl-[ACP] + H+ + NADPH -> NADP+ + tetradecanoyl-[ACP] | cytosol | 2.3.1.85, 1.3.1.39 | Fasn | 7567999
fatty-acid synthase system (malonyl-[ACP]) | H+ + malonyl-[ACP] + tetradecanoyl-[ACP] -> [ACP] + 3-oxohexadecanoyl-[ACP] + CO2 | cytosol | 2.3.1.85, 2.3.1.41, 2.3.1.179 | Oxsm or Fasn | 11750882, 4452359, 6137188, 7567999, 7834997, 8962082
(3R)-3-hydroxypalmitoyl-[acyl-carrier-protein]:NADP+ oxidoreductase | 3-oxohexadecanoyl-[ACP] + H+ + NADPH -> (R)-3-hydroxypalmitoyl-[ACP] + NADP+ | cytosol | 2.3.1.85, 2.3.1.86, 1.1.1.100 | Fasn | 11750882, 4452359, 6137188, 7567999, 7834997, 8962082
(3R)-3-hydroxypalmitoyl-[acyl-carrier-protein] hydro-lyase | (R)-3-hydroxypalmitoyl-[ACP] -> (2E)-hexadecenoyl-[ACP] + H2O | cytosol | 2.3.1.85, 4.2.1.59 | Fasn | 7567999
hexadecanoyl-[acp]:NADP+ trans-2-oxidoreductase | (2E)-hexadecenoyl-[ACP] + H+ + NADPH -> hexadecanoyl-[ACP] + NADP+ | cytosol | 2.3.1.85, 1.3.1.39 | Fasn | 7567999
acetyl-CoA:carbon-dioxide ligase (ADP-forming) | acetyl-CoA + carboxybiotin-carboxyl-carrier -> apoC-lys_btn + malonyl-CoA | mitochondria | 6.4.1.2 | Acacb | 10677481, 16721829, 17126822, 235695, 24055, 6116153, 6116159, 6116163, 6138355, 7732023, 9099716
MAR20112 | apoC-lys_btn + ATP + HCO3- -> ADP + carboxybiotin-carboxyl-carrier + H+ + Pi | mitochondria | 6.4.1.2 | Acacb | 10677481, 16721829, 17126822, 235695, 24055, 6116153, 6116159, 6116163, 6138355, 7732023, 9099716
biotin-carboxyl-carrier-protein:carbon-dioxide ligase (ADP-forming) | apoC-lys_btn + ATP + HCO3- -> ADP + carboxybiotin-carboxyl-carrier + H+ + Pi | cytosol | 6.3.4.14 | Acaca | -
carboxybiotin-carboxyl-carrier-protein:acetyl-CoA carboxytransferase | acetyl-CoA + carboxybiotin-carboxyl-carrier -> apoC-lys_btn + malonyl-CoA | cytosol | 6.4.1.2 | Acaca | -

Genes: Oxsm, Fasn, Pecr, Mecr, Acacb, Acaca

Subsystem: Fatty acid biosynthesis (even-chain)